Pyridoxine 5'-phosphate biosynthesis in Bartonella schoenbuchensis m07a

Class: Cofactor biosynthesis. Proteins placed by automatic annotation (unreviewed entries).

Sub-pathway: pyridoxine 5'-phosphate from D-erythrose 4-phosphate
Step 4 of 5: 4-hydroxythreonine-4-phosphate dehydrogenase (EC 1.1.1.262). Genes: pdxA (m07a_04250, N6VKJ7)
  4-(phosphooxy)-L-threonine + NAD(+) = 3-amino-2-oxopropyl phosphate + CO2 + NADH [RHEA:32275]
Step 5 of 5: pyridoxine 5'-phosphate synthase (EC 2.6.99.2). Genes: pdxJ (m07a_08450, N6UE53)
  3-amino-2-oxopropyl phosphate + 1-deoxy-D-xylulose 5-phosphate = pyridoxine 5'-phosphate + phosphate + 2 H2O + H(+) [RHEA:15265]
